Glyoxylate Metabolism in Geothrix fermentans DSM 14018
Subsystem of EMBL GEMs Geothrix fermentans DSM 14018, a genome-scale metabolic model of Geothrix fermentans DSM 14018. It holds 3 reactions and 2 genes.
The model file names no subsystems; reactions are grouped by the subsystem or pathway that their identifiers have in BiGG, VMH, KEGG or MetaCyc, so a group may be only a fragment of its pathway.

- ATP + (R)-Glycerate -> 3-Phospho-D-glycerate + ADP + H+ in the cytosol. Glycerate kinase (EC 2.7.1.31), encoded by WP_026852943.1.
- Glyoxylate + H+ + Nicotinamide adenine dinucleotide - reduced -> Glycolate + Nicotinamide adenine dinucleotide in the cytosol. Glycolate dehydrogenase (NAD) (EC 1.1.1.79), encoded by WP_043484432.1.
- Glyoxylate + H+ + Nicotinamide adenine dinucleotide phosphate - reduced -> Glycolate + Nicotinamide adenine dinucleotide phosphate in the cytosol. Glycolate dehydrogenase (NADP) (EC 1.1.1.79), encoded by WP_043484432.1.

Genes: WP_026852943.1, WP_043484432.1